# Aicardi-Goutieres syndrome 4

Organism: Mus musculus
Source: Rat Genome Database disease ontology annotations
Evidence codes: ISO sequence orthology

A Aicardi-Goutieres syndrome characterized by progressive microcephaly, spasticity, dystonic posturing, and profound psychomotor retardation and that has material basis in homozygous or compound heterozygous mutation in the gene encoding subunit A of ribonuclease H2, RNASEH2A, on chromosome 19p13.13.

Genes annotated directly (1):
- Rnaseh2a (ribonuclease H2, large subunit): ISO from CTD; ISO from OMIM; ISO from ClinVar PMID:15870678; 1 more

Identifier: DOID:0061358
Synonyms: AGS4; RNASEH2A-related condition
Parent terms: is a Aicardi-Goutieres syndrome; is a autosomal recessive disease
